Vesicle trafficking > post-Golgi trafficking > clathrin coated vesicle (CCV) machinery > AP-1 trans-Golgi network cargo adaptor complex > small subunit sigma (AP1S)
Vanilla planifolia, MapMan bin assignment (PLAZA 5.0)

Identifier: 22.3.1.2.4
Parent bin: Vesicle trafficking > post-Golgi trafficking > clathrin coated vesicle (CCV) machinery > AP-1 trans-Golgi network cargo adaptor complex

Genes assigned to this bin (2):
- HPP92_011376
- HPP92_016956
